Organism: Anabarilius grahami. Proteins placed by automatic annotation (unreviewed entries).

Member: cholesterol 7alpha-monooxygenase (EC 1.14.14.23). Genes: DPX16_18445 (A0A3N0YF60)
  cholesterol + reduced [NADPH--hemoprotein reductase] + O2 = 7alpha-hydroxycholesterol + oxidized [NADPH--hemoprotein reductase] + H2O + H(+) [RHEA:21812]

Pathway: bile acid biosynthesis (lipid metabolism) in Anabarilius grahami.
